MapMan bin: Lipid metabolism > glycerolipid biosynthesis > phosphatidylcholine > phospho-base N-methyltransferase
Species: Lolium perenne
Database: MapMan bin assignment (PLAZA 5.0)
Identifier: 5.2.5.1
Parent bin: Lipid metabolism > glycerolipid biosynthesis > phosphatidylcholine

Genes assigned to this bin (2):
- V3.Lp_chr2_0G388
- V3.Lp_chr3_0G15216
